Amino acid metabolism > biosynthesis > shikimate family > phenylalanine and tyrosine > arogenate dehydratase (ADT)
Lactuca sativa, MapMan bin assignment (PLAZA 5.0)

Identifier: 4.1.5.2.4
Parent bin: Amino acid metabolism > biosynthesis > shikimate family > phenylalanine and tyrosine

Genes assigned to this bin (7):
- Lsat_1_v5_gn_1_129680
- Lsat_1_v5_gn_2_25321
- Lsat_1_v5_gn_2_95461
- Lsat_1_v5_gn_4_159620
- Lsat_1_v5_gn_6_41301
- Lsat_1_v5_gn_7_11520
- Lsat_1_v5_gn_9_67680
